Fatty acid biosynthesis in Plectonema cf. radiosum LEGE 06105

Class: Lipid metabolism. Proteins placed by automatic annotation (unreviewed entries).

Member: beta-ketoacyl-[acyl-carrier-protein] synthase III (EC 2.3.1.180); branched-chain beta-ketoacyl-[acyl-carrier-protein] synthase (EC 2.3.1.300). Genes: fabH (IQ247_15405, A0A8J7JTP9)
  malonyl-[ACP] + acetyl-CoA + H(+) = 3-oxobutanoyl-[ACP] + CO2 + CoA [RHEA:12080]
  2-methylpropanoyl-CoA + malonyl-[ACP] + H(+) = 4-methyl-3-oxopentanoyl-[ACP] + CO2 + CoA [RHEA:42268]
  3-methylbutanoyl-CoA + malonyl-[ACP] + H(+) = 5-methyl-3-oxohexanoyl-[ACP] + CO2 + CoA [RHEA:42272]
  (2S)-2-methylbutanoyl-CoA + malonyl-[ACP] + H(+) = (4S)-4-methyl-3-oxohexanoyl-[ACP] + CO2 + CoA [RHEA:42276]
Member: 3-oxoacyl-[acyl-carrier-protein] reductase (EC 1.1.1.100). Genes: fabG (IQ247_24495, A0A8J7FDP3)
  a (3R)-hydroxyacyl-[ACP] + NADP(+) = a 3-oxoacyl-[ACP] + NADPH + H(+) [RHEA:17397]
Member: beta-ketoacyl-[acyl-carrier-protein] synthase I (EC 2.3.1.41); beta-ketoacyl-[acyl-carrier-protein] synthase II (EC 2.3.1.179). Genes: fabF (IQ247_23640, A0A8J7JVC2)
  a fatty acyl-[ACP] + malonyl-[ACP] + H(+) = a 3-oxoacyl-[ACP] + holo-[ACP] + CO2 [RHEA:22836]
  (9Z)-hexadecenoyl-[ACP] + malonyl-[ACP] + H(+) = 3-oxo-(11Z)-octadecenoyl-[ACP] + holo-[ACP] + CO2 [RHEA:55040]
Other members. Genes: accB (IQ247_03120, A0A8J7EX38), acpP (IQ247_23635, A0A8J7F3K2)
